A KEGG organism pathway
Organism: Corynebacterium aurimucosum (Prokaryotes > Bacteria > Actinomycetota > Corynebacterium)
Genes are placed on KEGG's reference pathway by orthology. The organism may not use every step.

[Reaction sequence 1]
1) Pyruvate + Thiamin diphosphate => 2-(alpha-Hydroxyethyl)thiamine diphosphate. Pyruvate + Thiamin diphosphate <=> 2-(alpha-Hydroxyethyl)thiamine diphosphate + CO2 (R00014, EC 1.2.4.1). Catalysed by pyruvate dehydrogenase E1 component: aceE (cauri_1750).
2) 2-(alpha-Hydroxyethyl)thiamine diphosphate + Enzyme N6-(lipoyl)lysine <=> [Dihydrolipoyllysine-residue acetyltransferase] S-acetyldihydrolipoyllysine + Thiamin diphosphate (R03270, EC 1.2.4.1). Catalysed by pyruvate dehydrogenase E1 component: aceE.
3) [Dihydrolipoyllysine-residue acetyltransferase] S-acetyldihydrolipoyllysine <=> Acetyl-CoA + Enzyme N6-(dihydrolipoyl)lysine. Acetyl-CoA + Enzyme N6-(dihydrolipoyl)lysine <=> CoA + [Dihydrolipoyllysine-residue acetyltransferase] S-acetyldihydrolipoyllysine (R02569, EC 2.3.1.12). Catalysed by pyruvate dehydrogenase E2 component (dihydrolipoyllysine-residue acetyltransferase): sucB (cauri_1711).
- Alternative to steps 1-3: Pyruvate => Acetyl-CoA. Pyruvate + CoA + NAD+ <=> Acetyl-CoA + CO2 + NADH + H+ (R00209, EC 1.2.1.104). Catalysed by pyruvate dehydrogenase E1 component: aceE; dihydrolipoyl dehydrogenase: lpd (cauri_0254); pyruvate dehydrogenase E2 component (dihydrolipoyllysine-residue acetyltransferase): sucB.
4) Enzyme N6-(dihydrolipoyl)lysine <=> Enzyme N6-(lipoyl)lysine. Enzyme N6-(dihydrolipoyl)lysine + NAD+ <=> Enzyme N6-(lipoyl)lysine + NADH + H+ (R07618, EC 1.8.1.4). Catalysed by dihydrolipoyl dehydrogenase: lpd.

[Reaction sequence 2]
1) Acetyl-CoA <=> Acetyl phosphate. Acetyl-CoA + Orthophosphate <=> CoA + Acetyl phosphate (R00230, EC 2.3.1.8). Catalysed by phosphate acetyltransferase: pta (cauri_2288).
2) Acetyl phosphate <=> Acetate. ATP + Acetate <=> ADP + Acetyl phosphate (R00315, EC 2.7.2.1). Catalysed by acetate kinase: ack (cauri_2287).

[Reaction sequence 3]
1) Phosphoenolpyruvate + CO2 => Oxaloacetate. Orthophosphate + Oxaloacetate <=> H2O + Phosphoenolpyruvate + CO2 (R00345, EC 4.1.1.31). Catalysed by phosphoenolpyruvate carboxylase: ppc (cauri_0522).
2) Oxaloacetate <=> (S)-Malate. (S)-Malate + NAD+ <=> Oxaloacetate + NADH + H+ (R00342, EC 1.1.1.37). Catalysed by malate dehydrogenase: mdh (cauri_1878).

[Further reactions]
- Phosphoenolpyruvate => Pyruvate. ATP + Pyruvate <=> ADP + Phosphoenolpyruvate (R00200, EC 2.7.1.40). Catalysed by pyruvate kinase: cauri_0508, pyk (cauri_1612).
- Acetyl phosphate => Acetate. Acetyl phosphate + H2O <=> Acetate + Orthophosphate (R00317, EC 3.6.1.7). Catalysed by acylphosphatase: cauri_1600.
- Acetyl-CoA + Formate <=> Pyruvate. Acetyl-CoA + Formate <=> CoA + Pyruvate (R00212, EC 2.3.1.54). Catalysed by formate C-acetyltransferase: pflB (cauri_2089).
- Acetate <=> Acetyl adenylate. ATP + Acetate <=> Diphosphate + Acetyl adenylate (R00316, EC 6.2.1.1). Catalysed by acetyl-CoA synthetase: cauri_0872.
- Acetyl adenylate <=> Acetyl-CoA. Acetyl adenylate + CoA <=> AMP + Acetyl-CoA (R00236, EC 6.2.1.1). Catalysed by acetyl-CoA synthetase: cauri_0872.
- Acetyl-CoA => Acetoacetyl-CoA. 2 Acetyl-CoA <=> CoA + Acetoacetyl-CoA (R00238, EC 2.3.1.9). Catalysed by acetyl-CoA C-acetyltransferase: bktB (cauri_0586), fadA1 (cauri_0868), fadA2 (cauri_2168).
- Pyruvate => Oxaloacetate. ATP + Pyruvate + HCO3- <=> ADP + Orthophosphate + Oxaloacetate (R00344, EC 6.4.1.1). Catalysed by pyruvate carboxylase: pyc (cauri_0550).
- Pyruvate => Acetate. Pyruvate + Ubiquinone + H2O <=> Acetate + Ubiquinol + CO2 (R03145, EC 1.2.5.1). Catalysed by pyruvate dehydrogenase (quinone): pqo (cauri_2195).
- Acetate <=> Acetyl-CoA. Succinyl-CoA + Acetate <=> Acetyl-CoA + Succinate (R10343, EC 2.8.3.18). Catalysed by succinyl-CoA:acetate CoA-transferase: cat1 (cauri_2148).
- Acetyl-CoA => Malonyl-CoA. ATP + Acetyl-CoA + HCO3- <=> ADP + Orthophosphate + Malonyl-CoA (R00742, EC 6.4.1.2). Catalysed by acetyl-CoA/propionyl-CoA/long-chain acyl-CoA carboxylase, biotin carboxylase, biotin carboxyl carrier protein: accBC1 (cauri_0555), accBC2 (cauri_0590).
- Acetyl-CoA => alpha-Isopropylmalate. alpha-Isopropylmalate + CoA <=> Acetyl-CoA + 3-Methyl-2-oxobutanoic acid + H2O (R01213, EC 2.3.3.13). Catalysed by 2-isopropylmalate synthase: leuA (cauri_0182).
- (R)-Lactate => Pyruvate. (R)-Lactate + Acceptor <=> Pyruvate + Reduced acceptor (R00297, EC 1.1.99.6). Catalysed by D-lactate dehydrogenase: cauri_1289.
- Phosphoenolpyruvate => Pyruvate. Nucleoside triphosphate + Pyruvate <=> NDP + Phosphoenolpyruvate (R02320, EC 2.7.1.40). Catalysed by pyruvate kinase: cauri_0508, pyk.
- Oxaloacetate <=> Phosphoenolpyruvate. GTP + Oxaloacetate <=> GDP + Phosphoenolpyruvate + CO2 (R00431, EC 4.1.1.32). Catalysed by phosphoenolpyruvate carboxykinase (GTP): pck (cauri_2359).
- Oxaloacetate <=> Phosphoenolpyruvate. ITP + Oxaloacetate <=> IDP + Phosphoenolpyruvate + CO2 (R00726, EC 4.1.1.32). Catalysed by phosphoenolpyruvate carboxykinase (GTP): pck.
- (S)-Malate <=> Fumarate. (S)-Malate <=> Fumarate + H2O (R01082, EC 4.2.1.2). Catalysed by fumarate hydratase, class II: fum (cauri_0937).
- (S)-Malate <=> Oxaloacetate. (S)-Malate + FAD <=> Oxaloacetate + FADH2 (R01257, EC 1.1.5.4). Catalysed by malate dehydrogenase (quinone): mqo (cauri_1541).
- (S)-Lactate => Pyruvate. (S)-Lactate + 2 Ferricytochrome c <=> Pyruvate + 2 Ferrocytochrome c + 2 H+ (R00196, EC 1.1.2.3). Catalysed by L-lactate dehydrogenase (cytochrome): lldD (cauri_0795).
- (S)-Lactate <=> Pyruvate. (S)-Lactate + NAD+ <=> Pyruvate + NADH + H+ (R00703, EC 1.1.1.27). Catalysed by L-lactate dehydrogenase: ldh (cauri_2403).
- Ethanol <=> Acetaldehyde. Ethanol + NADP+ <=> Acetaldehyde + NADPH + H+ (R00746, EC 1.1.1.2). Catalysed by alcohol dehydrogenase (NADP+): adhA (cauri_1119).
- Acetaldehyde <=> Acetate. Acetaldehyde + NADP+ + H2O <=> Acetate + NADPH + H+ (R00711, EC 1.2.1.-). Catalysed by aldehyde dehydrogenase: aldA (cauri_2317).
- (R)-S-Lactoylglutathione => (R)-Lactate. (R)-S-Lactoylglutathione + H2O <=> Glutathione + (R)-Lactate (R01736, EC 3.1.2.6). Catalysed by hydroxyacylglutathione hydrolase: cauri_1404.

The pathway described above: Pyruvate metabolism - Corynebacterium aurimucosum
KEGG pathway car00620
Class: Metabolism > Carbohydrate metabolism

[Modules complete in this genome]
- Phosphate acetyltransferase-acetate kinase pathway, acetyl-CoA => acetate (M00579)
- CAM (Crassulacean acid metabolism), dark (M00168)
- Pyruvate oxidation, pyruvate => acetyl-CoA (M00307)
